Ectoine biosynthesis in Bradyrhizobium manausense

Class: Amine and polyamine biosynthesis. Proteins placed by automatic annotation (unreviewed entries).

Sub-pathway: L-ectoine from L-aspartate 4-semialdehyde
Step 1 of 3: diaminobutyrate--2-oxoglutarate transaminase (EC 2.6.1.76). Genes: AOQ71_17665 (A0A0R3DP32)
  L-2,4-diaminobutanoate + 2-oxoglutarate = L-aspartate 4-semialdehyde + L-glutamate [RHEA:11160]
